# Glycerolipid metabolism - Enterobacter sp. FY-07
KEGG pathway enf00561
Organism: Enterobacter sp. FY-07 (Prokaryotes > Bacteria > Enterobacteria > Enterobacter)
Genes are placed on KEGG's reference pathway by orthology. The organism may not use every step.
Class: Metabolism > Lipid metabolism

Reactions:
  sn-Glycerol 3-phosphate => 1-Acyl-sn-glycerol 3-phosphate. sn-Glycerol 3-phosphate + Acyl-CoA <=> 1-Acyl-sn-glycerol 3-phosphate + CoA (R00851, EC 2.3.1.15). Catalysed by glycerol-3-phosphate O-acyltransferase: AKI40_4666.
  1-Acyl-sn-glycerol 3-phosphate => Phosphatidate. Phosphatidate + CoA <=> 1-Acyl-sn-glycerol 3-phosphate + Acyl-CoA (R02241, EC 2.3.1.51). Catalysed by 1-acyl-sn-glycerol-3-phosphate acyltransferase: plsC (AKI40_0735).
  Glycerol => sn-Glycerol 3-phosphate. ATP + Glycerol <=> ADP + sn-Glycerol 3-phosphate (R00847, EC 2.7.1.30). Catalysed by glycerol kinase: AKI40_4857.
  Acyl phosphate + sn-Glycerol 3-phosphate => 1-Acyl-sn-glycerol 3-phosphate. Acyl phosphate + sn-Glycerol 3-phosphate <=> 1-Acyl-sn-glycerol 3-phosphate + Orthophosphate (R12241, EC 2.3.1.275). Catalysed by acyl phosphate:glycerol-3-phosphate acyltransferase: AKI40_0687.
  1,2-Diacyl-sn-glycerol => Phosphatidate. ATP + 1,2-Diacyl-sn-glycerol <=> ADP + Phosphatidate (R02240, EC 2.7.1.107). Catalysed by diacylglycerol kinase (ATP): dgkA (AKI40_4665).
  Glycerol <=> Glycerone. Glycerol + NAD+ <=> Glycerone + NADH + H+ (R01034, EC 1.1.1.6). Catalysed by glycerol dehydrogenase: gldA (AKI40_4839).
  D-Glyceraldehyde <=> D-Glycerate. D-Glyceraldehyde + NAD+ + H2O <=> D-Glycerate + NADH + H+ (R01752, EC 1.2.1.3). Catalysed by aldehyde dehydrogenase (NAD+): AKI40_3025.
  D-Glycerate => 2-Phospho-D-glycerate. D-Glycerate + ATP <=> 2-Phospho-D-glycerate + ADP (R08572, EC 2.7.1.165). Catalysed by glycerate 2-kinase: garK (AKI40_4056), garK (AKI40_0635).
  Acyl-[acyl-carrier protein] => Acyl phosphate. Acyl-[acyl-carrier protein] + Orthophosphate <=> Acyl phosphate + Acyl-carrier protein (R12240, EC 2.3.1.274). Catalysed by phosphate acyltransferase: plsX (AKI40_2611).

Compounds on the reference map, across all species:
UDP-glucose; Acyl-CoA; sn-Glycerol 3-phosphate; D-Glucose 1-phosphate; Glycerone phosphate; Glycerol; Fatty acid; Acyl-[acyl-carrier protein]; Glycerone; 3-Phospho-D-glycerate; D-Glycerate; Phosphatidate; Triacylglycerol; D-Glyceraldehyde; 2-Phospho-D-glycerate; 1,2-Diacyl-sn-glycerol; 1-Acyl-sn-glycerol 3-phosphate; 3-Hydroxypropanal; 1-Acylglycerol; Acyl phosphate; Propane-1,3-diol; 1,2-Diacyl-3-beta-D-galactosyl-sn-glycerol; 3-D-Glucosyl-1,2-diacylglycerol; 2-Acyl-3-O-(beta-D-galactosyl)-sn-glycerol; 1,2-Diacyl-3-[3-(alpha-D-N-acetylneuraminyl)-beta-D-galactosyl]-sn-glycerol; 3-beta-D-Galactosyl-sn-glycerol; Digalactosyl-diacylglycerol; Acyl1-monogalactosyl-diacylglycerol; Diglucosyldiacylglycerol; Glycerophosphoglycoglycerolipid; Lipoteichoic acid; 1,2-Diacyl-3-alpha-D-glucosyl-sn-glycerol; alpha-Kojibiosyldiacylglycerol; UDP-6-sulfoquinovose; Sulfoquinovosyldiacylglycerol; Glycerophosphoglycoglycerolipid; Lipoteichoic acid; 1,2-Diacyl-3-O-[beta-D-galactosyl-(1->6)-beta-D-galactosyl]-sn-glycerol

Related pathways:
  Glycolysis / Gluconeogenesis; Fatty acid degradation; Glycerophospholipid metabolism
